L-arginine biosynthesis in Rhodinocichla rosea

Class: Amino-acid biosynthesis. Proteins placed by automatic annotation (unreviewed entries).

Sub-pathway: L-arginine from L-ornithine and carbamoyl phosphate
Step 2 of 3: argininosuccinate synthase (EC 6.3.4.5). Genes: Ass1 (RHOROS_R13712, A0A7K8RJT6)
  L-citrulline + L-aspartate + ATP = 2-(N(omega)-L-arginino)succinate + AMP + diphosphate + H(+) [RHEA:10932]
